Organism: Haloechinothrix alba. Proteins placed by automatic annotation (unreviewed entries).

Sub-pathway: N-formimidoyl-L-glutamate from L-histidine
Step 1 of 3: histidine ammonia-lyase (EC 4.3.1.3). Genes: SAMN06265360_12527 (A0A238ZVK5)
  L-histidine = trans-urocanate + NH4(+) [RHEA:21232]
Step 2 of 3: urocanate hydratase (EC 4.2.1.49). Genes: hutU (SAMN06265360_12528, A0A238ZUA6)
  4-imidazolone-5-propanoate = trans-urocanate + H2O [RHEA:13101]
Step 3 of 3: imidazolonepropionase (EC 3.5.2.7). Genes: hutI (SAMN06265360_12531, A0A238ZTK0)
  4-imidazolone-5-propanoate + H2O = N-formimidoyl-L-glutamate [RHEA:23660]

Pathway: L-histidine degradation into L-glutamate (amino-acid degradation) in Haloechinothrix alba.
